MapMan bin: protein > glycosylation > beta-1,2-xylosyltransferase(beta-1,2-XylT)
Species: Eucalyptus grandis
Database: MapMan bin assignment (MapMan 3, Phytozome 201)
Identifier: 29.7.9
Parent bin: protein > glycosylation

Genes assigned to this bin (3):
- LOC104448163 (beta-1,2-xylosyltransferase)
- EUGRSUZ_I00174
- LOC104450279 (beta-1,2-xylosyltransferase)
